# Histidine metabolism - Polynucleobacter arcticus
KEGG pathway pard00340
Organism: Polynucleobacter arcticus (Prokaryotes > Bacteria > Betaproteobacteria > Polynucleobacter)
Genes are placed on KEGG's reference pathway by orthology. The organism may not use every step.
Class: Metabolism > Amino acid metabolism

## Histidine biosynthesis, PRPP => histidine (module M00026, complete in this genome)
1. 5-Phospho-alpha-D-ribose 1-diphosphate <=> 1-(5-Phospho-D-ribosyl)-ATP. 1-(5-Phospho-D-ribosyl)-ATP + Diphosphate <=> ATP + 5-Phospho-alpha-D-ribose 1-diphosphate (R01071, EC 2.4.2.17). Catalysed by ATP phosphoribosyltransferase: DN92_00535; ATP phosphoribosyltransferase regulatory subunit: DN92_06345.
2. 1-(5-Phospho-D-ribosyl)-ATP => Phosphoribosyl-AMP. 1-(5-Phospho-D-ribosyl)-ATP + H2O <=> Phosphoribosyl-AMP + Diphosphate (R04035, EC 3.6.1.31). Catalysed by phosphoribosyl-ATP pyrophosphohydrolase: DN92_00585.
3. Phosphoribosyl-AMP => 5-(5-Phospho-D-ribosylaminoformimino)-1-(5-phosphoribosyl)-imidazole-4-carboxamide. Phosphoribosyl-AMP + H2O <=> 5-(5-Phospho-D-ribosylaminoformimino)-1-(5-phosphoribosyl)-imidazole-4-carboxamide (R04037, EC 3.5.4.19). Catalysed by phosphoribosyl-AMP cyclohydrolase: DN92_00580.
4. 5-(5-Phospho-D-ribosylaminoformimino)-1-(5-phosphoribosyl)-imidazole-4-carboxamide <=> N-(5'-Phospho-D-1'-ribulosylformimino)-5-amino-1-(5''-phospho-D-ribosyl)-4-imidazolecarboxamide (R04640, EC 5.3.1.16). Catalysed by phosphoribosylformimino-5-aminoimidazole carboxamide ribotide isomerase: DN92_00560.
5. N-(5'-Phospho-D-1'-ribulosylformimino)-5-amino-1-(5''-phospho-D-ribosyl)-4-imidazolecarboxamide => D-erythro-1-(Imidazol-4-yl)glycerol 3-phosphate. N-(5'-Phospho-D-1'-ribulosylformimino)-5-amino-1-(5''-phospho-D-ribosyl)-4-imidazolecarboxamide + L-Glutamine <=> D-erythro-1-(Imidazol-4-yl)glycerol 3-phosphate + 1-(5'-Phosphoribosyl)-5-amino-4-imidazolecarboxamide + L-Glutamate (R04558, EC 4.3.2.10). Catalysed by imidazole glycerol-phosphate synthase subunit HisF: DN92_00565; imidazole glycerol-phosphate synthase subunit HisH: DN92_00555.
6. D-erythro-1-(Imidazol-4-yl)glycerol 3-phosphate => 3-(Imidazol-4-yl)-2-oxopropyl phosphate. D-erythro-1-(Imidazol-4-yl)glycerol 3-phosphate <=> 3-(Imidazol-4-yl)-2-oxopropyl phosphate + H2O (R03457, EC 4.2.1.19). Catalysed by imidazoleglycerol-phosphate dehydratase: DN92_00550.
7. 3-(Imidazol-4-yl)-2-oxopropyl phosphate <=> L-Histidinol phosphate. L-Histidinol phosphate + 2-Oxoglutarate <=> 3-(Imidazol-4-yl)-2-oxopropyl phosphate + L-Glutamate (R03243, EC 2.6.1.9). Catalysed by histidinol-phosphate aminotransferase: DN92_00545, DN92_08260.
8. L-Histidinol phosphate => L-Histidinol. L-Histidinol phosphate + H2O <=> L-Histidinol + Orthophosphate (R03013, EC 3.1.3.15). Catalysed by histidinol-phosphatase: DN92_09090.
9. L-Histidinol => L-Histidinal. L-Histidinol + NAD+ <=> L-Histidinal + NADH + H+ (R03012, EC 1.1.1.23). Catalysed by histidinol dehydrogenase: hisD (DN92_00540).
10. L-Histidinal => L-Histidine. L-Histidinal + H2O + NAD+ <=> L-Histidine + NADH + H+ (R01163, EC 1.1.1.23). Catalysed by histidinol dehydrogenase: hisD.

## Further reactions
L-Glutamate + L-Cysteine => gamma-L-Glutamyl-L-cysteine. ATP + L-Glutamate + L-Cysteine <=> ADP + Orthophosphate + gamma-L-Glutamyl-L-cysteine (R00894, EC 6.3.2.2). Catalysed by glutamate---cysteine ligase: gshA (DN92_09965).
L-Histidine => Hercynine. L-Histidine + 3 S-Adenosyl-L-methionine + H+ <=> Hercynine + 3 S-Adenosyl-L-homocysteine (R01169, EC 2.1.1.44). Catalysed by L-histidine Nalpha-methyltransferase: egtD (DN92_08720).
Imidazole-4-acetaldehyde => Imidazole-4-acetate. Imidazole-4-acetaldehyde + NAD+ + H2O <=> Imidazole-4-acetate + NADH + H+ (R04065, EC 1.2.1.3). Catalysed by aldehyde dehydrogenase (NAD+): DN92_08805.

## Modules complete in this genome
Histidine biosynthesis, PRPP => histidine (M00026)
